A KEGG organism pathway
Organism: Crateriforma conspicua (Prokaryotes > Bacteria > Planctomycetota > Crateriforma)
The steps and any description are KEGG's general ones. This genome's genes are matched to them by orthology.

[Reactions]
  Hexadecanoic acid <=> Palmitoyl-CoA. ATP + Hexadecanoic acid + CoA <=> AMP + Palmitoyl-CoA + Diphosphate (R01280, EC 6.2.1.3). Catalysed by long-chain-fatty-acid---CoA ligase: lcfB_2 (Mal65_41040).
  Acyl-carrier protein + Long-chain fatty acid <=> Long-chain acyl-[acyl-carrier protein]. ATP + Long-chain fatty acid + Acyl-carrier protein <=> AMP + Diphosphate + Long-chain acyl-[acyl-carrier protein] (R01406, EC 6.2.1.20). Catalysed by acyl-[acyl-carrier-protein]-phospholipid O-acyltransferase / long-chain-fatty-acid--[acyl-carrier-protein] ligase: aas (Mal65_04450).
  Aldehyde <=> Fatty acid. Aldehyde + NAD+ + H2O <=> Fatty acid + NADH + H+ (R00631, EC 1.2.1.3). Catalysed by aldehyde dehydrogenase (NAD+): puuC (Mal65_42090), feaB (Mal65_52180).

Name of this pathway: Fatty acid degradation - Crateriforma conspicua
KEGG pathway ccop00071
Class: Metabolism > Lipid metabolism

[Modules complete in this genome]
  beta-Oxidation, acyl-CoA synthesis (M00086)
